Pathway: Biotin metabolism - Defluviicoccus sp. SSA4
KEGG pathway dex00780
Organism: Defluviicoccus sp. SSA4 (Prokaryotes > Bacteria > Alphaproteobacteria > Defluviicoccus)
Projected from a reference pathway through KEGG orthologs, so not all of it need apply to this organism.
Class: Metabolism > Metabolism of cofactors and vitamins

Pimeloyl-ACP biosynthesis, BioC-BioH pathway, malonyl-ACP => pimeloyl-ACP (module M00572, partly present):
1) Malonyl-[acyl-carrier protein] => Malonyl-[acp] methyl ester. Reaction R09543. No gene is listed for this step.
2) Malonyl-[acp] methyl ester => 3-Ketoglutaryl-[acp] methyl ester. Malonyl-[acp] methyl ester + Malonyl-[acyl-carrier protein] <=> 3-Ketoglutaryl-[acp] methyl ester + CO2 + Acyl-carrier protein (R10115, EC 2.3.1.179, 2.3.1.41). Catalysed by 3-oxoacyl-[acyl-carrier-protein] synthase I: HWD60_02110; 3-oxoacyl-[acyl-carrier-protein] synthase II: HWD60_02120, fabF (HWD60_12705).
3) 3-Ketoglutaryl-[acp] methyl ester => 3-Hydroxyglutaryl-[acp] methyl ester. 3-Ketoglutaryl-[acp] methyl ester + NADPH + H+ <=> 3-Hydroxyglutaryl-[acp] methyl ester + NADP+ (R10116, EC 1.1.1.100). Catalysed by 3-oxoacyl-[acyl-carrier protein] reductase: fabG (HWD60_02115), HWD60_05625, HWD60_11335.
4) 3-Hydroxyglutaryl-[acp] methyl ester => Enoylglutaryl-[acp] methyl ester. 3-Hydroxyglutaryl-[acp] methyl ester <=> Enoylglutaryl-[acp] methyl ester + H2O (R10117, EC 4.2.1.59). Catalysed by 3-hydroxyacyl-[acyl-carrier-protein] dehydratase: fabZ (HWD60_08670).
5) Enoylglutaryl-[acp] methyl ester => Glutaryl-[acp] methyl ester. Enoylglutaryl-[acp] methyl ester + NADPH + H+ <=> Glutaryl-[acp] methyl ester + NADP+ (R10118, EC 1.3.1.10). Catalysed by enoyl-[acyl-carrier protein] reductase I: fabI (HWD60_10900), fabI (HWD60_12495).
6) Glutaryl-[acp] methyl ester => 3-Ketopimeloyl-[acp] methyl ester. Glutaryl-[acp] methyl ester + Malonyl-[acyl-carrier protein] <=> 3-Ketopimeloyl-[acp] methyl ester + CO2 + Acyl-carrier protein (R10119, EC 2.3.1.179, 2.3.1.41). Catalysed by 3-oxoacyl-[acyl-carrier-protein] synthase I: HWD60_02110; 3-oxoacyl-[acyl-carrier-protein] synthase II: HWD60_02120, fabF.
7) 3-Ketopimeloyl-[acp] methyl ester => 3-Hydroxypimeloyl-[acp] methyl ester. 3-Ketopimeloyl-[acp] methyl ester + NADPH + H+ <=> 3-Hydroxypimeloyl-[acp] methyl ester + NADP+ (R10120, EC 1.1.1.100). Catalysed by 3-oxoacyl-[acyl-carrier protein] reductase: fabG, HWD60_05625, HWD60_11335.
8) 3-Hydroxypimeloyl-[acp] methyl ester => Enoylpimeloyl-[acp] methyl ester. 3-Hydroxypimeloyl-[acp] methyl ester <=> Enoylpimeloyl-[acp] methyl ester + H2O (R10121, EC 4.2.1.59). Catalysed by 3-hydroxyacyl-[acyl-carrier-protein] dehydratase: fabZ.
9) Enoylpimeloyl-[acp] methyl ester => Pimeloyl-[acyl-carrier protein] methyl ester. Enoylpimeloyl-[acp] methyl ester + NADPH + H+ <=> Pimeloyl-[acyl-carrier protein] methyl ester + NADP+ (R10122, EC 1.3.1.10). Catalysed by enoyl-[acyl-carrier protein] reductase I: fabI.
10) Pimeloyl-[acyl-carrier protein] methyl ester => Pimeloyl-[acyl-carrier protein]. Reaction R09725. No gene is listed for this step.

Biotin biosynthesis, pimeloyl-ACP/CoA => biotin (module M00123, partly present):
1) Pimeloyl-[acyl-carrier protein] => 8-Amino-7-oxononanoate. Reaction R10124. No gene is listed for this step.
2) New starting compound: Pimeloyl-CoA => 8-Amino-7-oxononanoate. Reaction R03210. No gene is listed for this step.
3) 8-Amino-7-oxononanoate => 7,8-Diaminononanoate. S-Adenosyl-L-methionine + 8-Amino-7-oxononanoate <=> S-Adenosyl-4-methylthio-2-oxobutanoate + 7,8-Diaminononanoate (R03231, EC 2.6.1.62). Catalysed by adenosylmethionine---8-amino-7-oxononanoate aminotransferase: HWD60_13070.
4) 7,8-Diaminononanoate => Dethiobiotin. ATP + 7,8-Diaminononanoate + CO2 <=> ADP + Orthophosphate + Dethiobiotin (R03182, EC 6.3.3.3). Catalysed by dethiobiotin synthetase: bioD (HWD60_13065).
5) Dethiobiotin => Biotin. Dethiobiotin + Sulfur donor + 2 S-Adenosyl-L-methionine + 2 e- + 2 H+ <=> Biotin + 2 L-Methionine + 2 5'-Deoxyadenosine (R01078, EC 2.8.1.6). Catalysed by biotin synthase: bioB (HWD60_13060).

Further reactions:
* 8-Amino-7-(carboxyamino)nonanoate => Dethiobiotin. 8-Amino-7-(carboxyamino)nonanoate + ATP <=> Dethiobiotin + ADP + Orthophosphate (R12934, EC 6.3.3.3). Catalysed by dethiobiotin synthetase: bioD.
* Biotin => Biotinyl-5'-AMP. ATP + Biotin <=> Diphosphate + Biotinyl-5'-AMP (R01074, EC 6.3.4.15). Catalysed by BirA family transcriptional regulator, biotin operon repressor / biotin---[acetyl-CoA-carboxylase] ligase: HWD60_09670.
* Biotinyl-5'-AMP => Holo-[carboxylase]. Biotinyl-5'-AMP + Apo-[carboxylase] <=> AMP + Holo-[carboxylase] (R05145, EC 6.3.4.15). Catalysed by BirA family transcriptional regulator, biotin operon repressor / biotin---[acetyl-CoA-carboxylase] ligase: HWD60_09670.
